Organism: Leptospira gomenensis. Proteins placed by automatic annotation (unreviewed entries).

Sub-pathway: GDP-L-fucose from GDP-alpha-D-mannose
Step 2 of 2: GDP-L-fucose synthase (EC 1.1.1.271). Genes: fcl (EHQ17_14570, A0A5F1Y7K9)
  GDP-beta-L-fucose + NADP(+) = GDP-4-dehydro-alpha-D-rhamnose + NADPH + H(+) [RHEA:18885]

Pathway: GDP-L-fucose biosynthesis via de novo pathway (nucleotide-sugar biosynthesis) in Leptospira gomenensis.
